Ces2e
Organism: Rattus norvegicus (translated from human by orthology)
Evidence: text mining, prediction, high-throughput screens or automatic expansion of pathway diagrams; not curated as such by hand
Identifier: G3V7J5
Protein name: Pyrethroid hydrolase Ces2e

Text-mined or predicted regulation:
Hnf4a induces transcription of Ces2e [ExTRI, PAZAR, DoRothEA confidence D; PMID 16527247]
Nr0b2 (Nuclear receptor subfamily 0 group B member 2) induces transcription of Ces2e [ExTRI; PMID 16527247]
Sp1 (Transcription factor Sp1) induces transcription of Ces2e [ExTRI; PMID 15283701]
Sp3 induces transcription of Ces2e [ExTRI; PMID 15283701]
Tp53 (Cellular tumor antigen p53) induces transcription of Ces2e [ExTRI; PMID 16963839]
Transcription factors without a cited paper, each regulates transcription of Ces2e: A0A8I5ZMQ8, Egr1 [PAZAR, DoRothEA confidence D]; Fos [HOCOMOCO, PAZAR, DoRothEA confidence C]